Isopentenyl diphosphate biosynthesis via DXP pathway in Microvirga tunisiensis

Class: Isoprenoid biosynthesis. Proteins placed by automatic annotation (unreviewed entries).

Sub-pathway: isopentenyl diphosphate from 1-deoxy-D-xylulose 5-phosphate
Step 1 of 6: 1-deoxy-D-xylulose-5-phosphate reductoisomerase (EC 1.1.1.267). Genes: dxr (FS320_03665, A0A5N7MCE2)
  2-C-methyl-D-erythritol 4-phosphate + NADP(+) = 1-deoxy-D-xylulose 5-phosphate + NADPH + H(+) [RHEA:13717]
Step 3 of 6: 4-(cytidine 5'-diphospho)-2-C-methyl-D-erythritol kinase (EC 2.7.1.148). Genes: ispE (FS320_25555, A0A5N7MNE2)
  4-CDP-2-C-methyl-D-erythritol + ATP = 4-CDP-2-C-methyl-D-erythritol 2-phosphate + ADP + H(+) [RHEA:18437]
Step 4 of 6: 2-C-methyl-D-erythritol 2,4-cyclodiphosphate synthase (EC 4.6.1.12); 2-C-methyl-D-erythritol 4-phosphate cytidylyltransferase (EC 2.7.7.60). Genes: ispDF (FS320_22645, A0A5N7MLL8)
  4-CDP-2-C-methyl-D-erythritol 2-phosphate = 2-C-methyl-D-erythritol 2,4-cyclic diphosphate + CMP [RHEA:23864]
  2-C-methyl-D-erythritol 4-phosphate + CTP + H(+) = 4-CDP-2-C-methyl-D-erythritol + diphosphate [RHEA:13429]
Step 5 of 6: (E)-4-hydroxy-3-methylbut-2-enyl-diphosphate synthase (flavodoxin) (EC 1.17.7.3). Genes: ispG (FS320_12800, A0A5N7MGU2)
  (2E)-4-hydroxy-3-methylbut-2-enyl diphosphate + oxidized [flavodoxin] + H2O + 2 H(+) = 2-C-methyl-D-erythritol 2,4-cyclic diphosphate + reduced [flavodoxin] [RHEA:43604]
Step 6 of 6: 4-hydroxy-3-methylbut-2-enyl diphosphate reductase (EC 1.17.7.4). Genes: ispH (FS320_22230, A0A5N7MME8), ispH (FS320_12130, A0A5N7MPP6)
  dimethylallyl diphosphate + 2 oxidized [2Fe-2S]-[ferredoxin] + H2O = (2E)-4-hydroxy-3-methylbut-2-enyl diphosphate + 2 reduced [2Fe-2S]-[ferredoxin] + 2 H(+) [RHEA:24825]
  isopentenyl diphosphate + 2 oxidized [2Fe-2S]-[ferredoxin] + H2O = (2E)-4-hydroxy-3-methylbut-2-enyl diphosphate + 2 reduced [2Fe-2S]-[ferredoxin] + 2 H(+) [RHEA:24488]
